Pathway: Purine metabolism - Fusarium pseudograminearum
KEGG pathway fpu00230
Organism: Fusarium pseudograminearum (Eukaryotes > Fungi > Ascomycetes > Sordariomycetes)
Derived from the reference map by orthology, which does not show that the pathway is active here.
Class: Metabolism > Nucleotide metabolism

[De novo purine biosynthesis, PRPP + glutamine => IMP (module M00048, complete in this genome)]
1. 5-Phospho-alpha-D-ribose 1-diphosphate + L-Glutamine => 5-Phosphoribosylamine. 5-Phosphoribosylamine + Diphosphate + L-Glutamate <=> L-Glutamine + 5-Phospho-alpha-D-ribose 1-diphosphate + H2O (R01072, EC 2.4.2.14). Catalysed by amidophosphoribosyltransferase: FPSE_07214.
2. 5-Phosphoribosylamine => 5'-Phosphoribosylglycinamide. ATP + 5-Phosphoribosylamine + Glycine <=> ADP + Orthophosphate + 5'-Phosphoribosylglycinamide (R04144, EC 6.3.4.13). Catalysed by phosphoribosylamine--glycine ligase / phosphoribosylformylglycinamidine cyclo-ligase: FPSE_08627.
3. 5'-Phosphoribosylglycinamide => 5'-Phosphoribosyl-N-formylglycinamide. 10-Formyltetrahydrofolate + 5'-Phosphoribosylglycinamide <=> Tetrahydrofolate + 5'-Phosphoribosyl-N-formylglycinamide (R04325, EC 2.1.2.2). Catalysed by phosphoribosylglycinamide formyltransferase: FPSE_05038.
4. 5'-Phosphoribosyl-N-formylglycinamide => 2-(Formamido)-N1-(5'-phosphoribosyl)acetamidine. ATP + 5'-Phosphoribosyl-N-formylglycinamide + L-Glutamine + H2O <=> ADP + Orthophosphate + 2-(Formamido)-N1-(5'-phosphoribosyl)acetamidine + L-Glutamate (R04463, EC 6.3.5.3). Catalysed by phosphoribosylformylglycinamidine synthase: FPSE_07979.
5. 2-(Formamido)-N1-(5'-phosphoribosyl)acetamidine => Aminoimidazole ribotide. ATP + 2-(Formamido)-N1-(5'-phosphoribosyl)acetamidine <=> ADP + Orthophosphate + Aminoimidazole ribotide (R04208, EC 6.3.3.1). Catalysed by phosphoribosylamine--glycine ligase / phosphoribosylformylglycinamidine cyclo-ligase: FPSE_08627.
6. Aminoimidazole ribotide => 5-Carboxyamino-1-(5-phospho-D-ribosyl)imidazole. Reaction R07404. No gene is listed for this step.
7. 5-Carboxyamino-1-(5-phospho-D-ribosyl)imidazole <=> 1-(5-Phospho-D-ribosyl)-5-amino-4-imidazolecarboxylate. Reaction R07405. No gene is listed for this step.
Alternative to steps 6-7: Aminoimidazole ribotide <=> 1-(5-Phospho-D-ribosyl)-5-amino-4-imidazolecarboxylate. 1-(5-Phospho-D-ribosyl)-5-amino-4-imidazolecarboxylate <=> Aminoimidazole ribotide + CO2 (R04209, EC 4.1.1.21). Catalysed by phosphoribosylaminoimidazole carboxylase: FPSE_05696.
8. 1-(5-Phospho-D-ribosyl)-5-amino-4-imidazolecarboxylate <=> 1-(5'-Phosphoribosyl)-5-amino-4-(N-succinocarboxamide)-imidazole. ATP + 1-(5-Phospho-D-ribosyl)-5-amino-4-imidazolecarboxylate + L-Aspartate <=> ADP + Orthophosphate + 1-(5'-Phosphoribosyl)-5-amino-4-(N-succinocarboxamide)-imidazole (R04591, EC 6.3.2.6). Catalysed by phosphoribosylaminoimidazole-succinocarboxamide synthase: FPSE_07544.
9. 1-(5'-Phosphoribosyl)-5-amino-4-(N-succinocarboxamide)-imidazole <=> 1-(5'-Phosphoribosyl)-5-amino-4-imidazolecarboxamide. 1-(5'-Phosphoribosyl)-5-amino-4-(N-succinocarboxamide)-imidazole <=> Fumarate + 1-(5'-Phosphoribosyl)-5-amino-4-imidazolecarboxamide (R04559, EC 4.3.2.2). Catalysed by adenylosuccinate lyase: FPSE_03450.
10. 1-(5'-Phosphoribosyl)-5-amino-4-imidazolecarboxamide => 1-(5'-Phosphoribosyl)-5-formamido-4-imidazolecarboxamide. 10-Formyltetrahydrofolate + 1-(5'-Phosphoribosyl)-5-amino-4-imidazolecarboxamide <=> Tetrahydrofolate + 1-(5'-Phosphoribosyl)-5-formamido-4-imidazolecarboxamide (R04560, EC 2.1.2.3). Catalysed by phosphoribosylaminoimidazolecarboxamide formyltransferase / IMP cyclohydrolase: FPSE_01461.
11. 1-(5'-Phosphoribosyl)-5-formamido-4-imidazolecarboxamide <=> IMP. IMP + H2O <=> 1-(5'-Phosphoribosyl)-5-formamido-4-imidazolecarboxamide (R01127, EC 3.5.4.10). Catalysed by phosphoribosylaminoimidazolecarboxamide formyltransferase / IMP cyclohydrolase: FPSE_01461.

[Adenine ribonucleotide biosynthesis, IMP => ADP,ATP (module M00049, complete in this genome)]
1. IMP => N6-(1,2-Dicarboxyethyl)-AMP. GTP + IMP + L-Aspartate <=> GDP + Orthophosphate + N6-(1,2-Dicarboxyethyl)-AMP (R01135, EC 6.3.4.4). Catalysed by adenylosuccinate synthase: FPSE_07306.
2. N6-(1,2-Dicarboxyethyl)-AMP => AMP. N6-(1,2-Dicarboxyethyl)-AMP <=> Fumarate + AMP (R01083, EC 4.3.2.2). Catalysed by adenylosuccinate lyase: FPSE_03450.
3. AMP <=> ADP. ATP + AMP <=> 2 ADP (R00127, EC 2.7.4.3). Catalysed by adenylate kinase: FPSE_01310; adenylate kinase: FPSE_09434. Alternatively: Nucleoside triphosphate + AMP <=> NDP + ADP (R00333, EC 2.7.4.10). Catalysed by nucleoside-triphosphate--adenylate kinase: FPSE_06833.
4. ADP <=> ATP. ATP + NDP <=> ADP + Nucleoside triphosphate (R00331, EC 2.7.4.6). Catalysed by nucleoside-diphosphate kinase: FPSE_03006.

[Guanine ribonucleotide biosynthesis, IMP => GDP,GTP (module M00050, complete in this genome)]
1. IMP => Xanthosine 5'-phosphate. IMP + NAD+ + H2O <=> Xanthosine 5'-phosphate + NADH + H+ (R01130, EC 1.1.1.205). Catalysed by IMP dehydrogenase: FPSE_11638.
2. Xanthosine 5'-phosphate => GMP. ATP + Xanthosine 5'-phosphate + Ammonia <=> AMP + Diphosphate + GMP (R01230, EC 6.3.5.2). Catalysed by GMP synthase (glutamine-hydrolysing): FPSE_01210. Alternatively: ATP + Xanthosine 5'-phosphate + L-Glutamine + H2O <=> AMP + Diphosphate + GMP + L-Glutamate (R01231, EC 6.3.5.2). Catalysed by GMP synthase (glutamine-hydrolysing): FPSE_01210.
3. GMP <=> GDP. ATP + GMP <=> ADP + GDP (R00332, EC 2.7.4.8). Catalysed by guanylate kinase: FPSE_02482, FPSE_02812.
4. GDP <=> GTP. ATP + GDP <=> ADP + GTP (R00330, EC 2.7.4.6). Catalysed by nucleoside-diphosphate kinase: FPSE_03006.

[Deoxyribonucleotide biosynthesis, ADP/GDP/CDP/UDP => dATP/dGTP/dCTP/dUTP (module M00053, complete in this genome)]
1. ADP => dADP. dADP + Thioredoxin disulfide + H2O <=> Thioredoxin + ADP (R02017, EC 1.17.4.1). Catalysed by ribonucleoside-diphosphate reductase subunit M1: FPSE_06575; ribonucleoside-diphosphate reductase subunit M2: FPSE_09324.
2. dADP <=> dATP. ATP + dADP <=> ADP + dATP (R01137, EC 2.7.4.6). Catalysed by nucleoside-diphosphate kinase: FPSE_03006.
3. New starting compound: GDP => dGDP. dGDP + Thioredoxin disulfide + H2O <=> GDP + Thioredoxin (R02019, EC 1.17.4.1). Catalysed by ribonucleoside-diphosphate reductase subunit M1: FPSE_06575; ribonucleoside-diphosphate reductase subunit M2: FPSE_09324.
4. dGDP <=> dGTP. ATP + dGDP <=> ADP + dGTP (R01857, EC 2.7.4.6). Catalysed by nucleoside-diphosphate kinase: FPSE_03006.
5. New starting compound: CDP => dCDP. dCDP + Thioredoxin disulfide + H2O <=> Thioredoxin + CDP (R02024, EC 1.17.4.1). Catalysed by ribonucleoside-diphosphate reductase subunit M1: FPSE_06575; ribonucleoside-diphosphate reductase subunit M2: FPSE_09324.
6. dCDP => dCTP. ATP + dCDP <=> ADP + dCTP (R02326, EC 2.7.4.6). Catalysed by nucleoside-diphosphate kinase: FPSE_03006.
7. New starting compound: UDP => dUDP. dUDP + Thioredoxin disulfide + H2O <=> Thioredoxin + UDP (R02018, EC 1.17.4.1). Catalysed by ribonucleoside-diphosphate reductase subunit M1: FPSE_06575; ribonucleoside-diphosphate reductase subunit M2: FPSE_09324.
8. dUDP => dUTP. ATP + dUDP <=> ADP + dUTP (R02331, EC 2.7.4.6). Catalysed by nucleoside-diphosphate kinase: FPSE_03006.

[Adenine ribonucleotide degradation, AMP => Urate (module M00958, partly present)]
1. AMP => IMP. AMP + H2O <=> IMP + Ammonia (R00181, EC 3.5.4.6). Catalysed by AMP deaminase: FPSE_11545.
2. IMP => Inosine. IMP + H2O <=> Inosine + Orthophosphate (R01126, EC 3.1.3.5, 3.1.3.99, 3.1.3.-). Catalysed by 5'/3'-nucleotidase: FPSE_08063; IMP and pyridine-specific 5'-nucleotidase: FPSE_08202.
3. From the substrate of step 1: AMP => Adenosine. AMP + H2O <=> Adenosine + Orthophosphate (R00183, EC 3.1.3.5). Catalysed by 5'/3'-nucleotidase: FPSE_08063.
4. Adenosine => Inosine. Adenosine + H2O <=> Inosine + Ammonia (R01560, EC 3.5.4.4). Catalysed by adenosine deaminase: FPSE_06848; adenosine deaminase CECR1: FPSE_03668, FPSE_12329.
5. Inosine <=> Hypoxanthine. Reaction R01863. No gene is listed for this step.
6. Hypoxanthine => Xanthine. Hypoxanthine + NAD+ + H2O <=> Xanthine + NADH + H+ (R01768, EC 1.17.1.4). Catalysed by xanthine dehydrogenase/oxidase: FPSE_00773. Alternatively: Hypoxanthine + Oxygen + H2O <=> Xanthine + Hydrogen peroxide (R01769, EC 1.17.3.2). Catalysed by xanthine dehydrogenase/oxidase: FPSE_00773.
7. Xanthine => Urate. Xanthine + NAD+ + H2O <=> Urate + NADH + H+ (R02103, EC 1.17.1.4). Catalysed by xanthine dehydrogenase/oxidase: FPSE_00773. Alternatively: Xanthine + H2O + Oxygen <=> Urate + Hydrogen peroxide (R02107, EC 1.17.3.2). Catalysed by xanthine dehydrogenase/oxidase: FPSE_00773.

[Purine degradation, xanthine => urea (module M00546, partly present)]
1. Xanthine => Urate. Reaction R02103 (FPSE_00773), as in step 7 of module M00958. Alternatively: Reaction R02107 (FPSE_00773), as in step 7 of module M00958.
2. Urate => 5-Hydroxyisourate. Urate + Oxygen + H2O <=> 5-Hydroxyisourate + Hydrogen peroxide (R02106, EC 1.7.3.3). Catalysed by urate oxidase: FPSE_00146.
3. 5-Hydroxyisourate => 5-Hydroxy-2-oxo-4-ureido-2,5-dihydro-1H-imidazole-5-carboxylate. 5-Hydroxyisourate + H2O <=> 5-Hydroxy-2-oxo-4-ureido-2,5-dihydro-1H-imidazole-5-carboxylate (R06601, EC 3.5.2.17). Catalysed by 5-hydroxyisourate hydrolase: FPSE_12234.
4. 5-Hydroxy-2-oxo-4-ureido-2,5-dihydro-1H-imidazole-5-carboxylate => (S)-Allantoin. Reaction R06604. No gene is listed for this step.
5. (S)-Allantoin <=> Allantoate. (S)-Allantoin + H2O <=> Allantoate (R02425, EC 3.5.2.5). Catalysed by allantoinase: FPSE_06047.
6. Allantoate <=> Urea. Allantoate + H2O <=> (S)-Ureidoglycolate + Urea (R02422, EC 3.5.3.4). Catalysed by allantoicase: FPSE_02984.

[Guanine ribonucleotide degradation, GMP => Urate (module M00959, partly present)]
1. GMP => Guanosine. GMP + H2O <=> Guanosine + Orthophosphate (R01227, EC 3.1.3.5). Catalysed by 5'/3'-nucleotidase: FPSE_08063.
2. Guanosine <=> Guanine. Reaction R02147. No gene is listed for this step.
3. Guanine => Xanthine. Guanine + H2O <=> Xanthine + Ammonia (R01676, EC 3.5.4.3). Catalysed by guanine deaminase: FPSE_06732, FPSE_07167.
4. Xanthine => Urate. Reaction R02103 (FPSE_00773), as in step 7 of module M00958. Alternatively: Reaction R02107 (FPSE_00773), as in step 7 of module M00958.

[Further reactions]
D-Ribose 5-phosphate => 5-Phospho-alpha-D-ribose 1-diphosphate. ATP + D-Ribose 5-phosphate <=> AMP + 5-Phospho-alpha-D-ribose 1-diphosphate (R01049, EC 2.7.6.1). Catalysed by ribose-phosphate pyrophosphokinase: FPSE_08726, FPSE_09696, FPSE_09865.
1-(5'-Phosphoribosyl)-5-amino-4-imidazolecarboxamide <=> 5-Amino-4-imidazolecarboxyamide. 1-(5'-Phosphoribosyl)-5-amino-4-imidazolecarboxamide + Diphosphate <=> 5-Amino-4-imidazolecarboxyamide + 5-Phospho-alpha-D-ribose 1-diphosphate (R04378, EC 2.4.2.7). Catalysed by adenine phosphoribosyltransferase: FPSE_00336.
Adenine => Hypoxanthine. Adenine + H2O <=> Hypoxanthine + Ammonia (R01244, EC 3.5.4.2). Catalysed by adenine deaminase: FPSE_00768.
dAMP <=> dADP. ATP + dAMP <=> ADP + dADP (R01547, EC 2.7.4.3). Catalysed by adenylate kinase: FPSE_01310; adenylate kinase: FPSE_09434.
dAMP <=> Deoxyadenosine. dAMP + H2O <=> Deoxyadenosine + Orthophosphate (R02088, EC 3.1.3.5, 3.1.3.89). Catalysed by 5'/3'-nucleotidase: FPSE_08063; 5'-deoxynucleotidase: FPSE_06260, FPSE_11702.
Deoxyadenosine => Deoxyinosine. Deoxyadenosine + H2O <=> Deoxyinosine + Ammonia (R02556, EC 3.5.4.4). Catalysed by adenosine deaminase: FPSE_06848; adenosine deaminase CECR1: FPSE_03668, FPSE_12329.
Adenine => 8-Hydroxyadenine. Adenine + NAD+ + H2O <=> 8-Hydroxyadenine + NADH + H+ (R12987, EC 1.17.1.4). Catalysed by xanthine dehydrogenase/oxidase: FPSE_00773.
8-Hydroxyadenine => 2,8-Dihydroxyadenine. 8-Hydroxyadenine + NAD+ + H2O <=> 2,8-Dihydroxyadenine + NADH + H+ (R12988, EC 1.17.1.4). Catalysed by xanthine dehydrogenase/oxidase: FPSE_00773.
8-Hydroxyadenine => 2,8-Dihydroxyadenine. 8-Hydroxyadenine + H2O + Oxygen <=> 2,8-Dihydroxyadenine + Hydrogen peroxide (R12990, EC 1.17.3.2). Catalysed by xanthine dehydrogenase/oxidase: FPSE_00773.
Adenine => 8-Hydroxyadenine. Adenine + H2O + Oxygen <=> 8-Hydroxyadenine + Hydrogen peroxide (R12989, EC 1.17.3.2). Catalysed by xanthine dehydrogenase/oxidase: FPSE_00773.
AMP <=> Adenine. AMP + Diphosphate <=> Adenine + 5-Phospho-alpha-D-ribose 1-diphosphate (R00190, EC 2.4.2.7). Catalysed by adenine phosphoribosyltransferase: FPSE_00336.
Adenosine <=> AMP. ATP + Adenosine <=> ADP + AMP (R00185, EC 2.7.1.20). Catalysed by adenosine kinase: FPSE_04793.
Xanthosine 5'-phosphate => Xanthosine. Xanthosine 5'-phosphate + H2O <=> Xanthosine + Orthophosphate (R02719, EC 3.1.3.5). Catalysed by 5'/3'-nucleotidase: FPSE_08063.
(S)-Ureidoglycine => (S)-Ureidoglycolate. (S)-Ureidoglycine + H2O <=> (S)-Ureidoglycolate + Ammonia (R05554, EC 3.5.3.26). Catalysed by (S)-ureidoglycine aminohydrolase: FPSE_06345.
(S)-Ureidoglycolate <=> Urea + Glyoxylate. (S)-Ureidoglycolate <=> Glyoxylate + Urea (R00776, EC 4.3.2.3). Catalysed by ureidoglycolate lyase: FPSE_03695.
Urea => HCO3- + Ammonia. Urea + 2 H2O <=> HCO3- + 2 Ammonia (R13420, EC 3.5.1.5). Catalysed by urease: FPSE_00700, FPSE_01259.
ADP => AMP. ADP + H2O <=> AMP + Orthophosphate (R00122, EC 3.6.1.5). Catalysed by Golgi apyrase: FPSE_10473.
ADP => P1,P4-Bis(5'-adenosyl)tetraphosphate. ADP + ATP <=> Orthophosphate + P1,P4-Bis(5'-adenosyl)tetraphosphate (R00126, EC 2.7.7.53). Catalysed by sulfate adenylyltransferase (ADP) / ATP adenylyltransferase: FPSE_01645.
ATP => ADP. ATP + H2O <=> ADP + Orthophosphate (R00086, EC 3.6.1.5). Catalysed by Golgi apyrase: FPSE_10473.
ATP => 3',5'-Cyclic AMP. ATP <=> 3',5'-Cyclic AMP + Diphosphate (R00089, EC 4.6.1.1). Catalysed by adenylate cyclase: MAC1 (FPSE_01775).
GDP => GMP. GDP + H2O <=> GMP + Orthophosphate (R00328, EC 3.6.1.5). Catalysed by Golgi apyrase: FPSE_10473.
dGTP => dGMP. dGTP + H2O <=> dGMP + Diphosphate (R01855, EC 3.6.1.-). Catalysed by XTP/dITP diphosphohydrolase: FPSE_09435.
dGMP <=> Deoxyguanosine. dGMP + H2O <=> Deoxyguanosine + Orthophosphate (R01968, EC 3.1.3.5, 3.1.3.89). Catalysed by 5'/3'-nucleotidase: FPSE_08063; 5'-deoxynucleotidase: FPSE_06260, FPSE_11702.
dGMP <=> dGDP. ATP + dGMP <=> ADP + dGDP (R02090, EC 2.7.4.8). Catalysed by guanylate kinase: FPSE_02482, FPSE_02812.
N6-Succino-2-amino-2'-deoxyadenylate => dZMP. N6-Succino-2-amino-2'-deoxyadenylate <=> dZMP + Fumarate (R12851, EC 4.3.2.2). Catalysed by adenylosuccinate lyase: FPSE_03450.
dZMP => dZDP. dZMP + ATP <=> dZDP + ADP (R12852, EC 2.7.4.8). Catalysed by guanylate kinase: FPSE_02482, FPSE_02812.
dZDP => dZTP. dZDP + ATP <=> dZTP + ADP (R12853, EC 2.7.4.6). Catalysed by nucleoside-diphosphate kinase: FPSE_03006.
GTP => GDP. GTP + H2O <=> GDP + Orthophosphate (R00335, EC 3.6.1.5). Catalysed by Golgi apyrase: FPSE_10473.
Guanosine 3'-diphosphate 5'-triphosphate <=> Guanosine 3',5'-bis(diphosphate). Guanosine 3'-diphosphate 5'-triphosphate + H2O <=> Guanosine 3',5'-bis(diphosphate) + Orthophosphate (R03409, EC 3.6.1.11). Catalysed by exopolyphosphatase: FPSE_04904.
GTP => 3',5'-Cyclic GMP. GTP <=> 3',5'-Cyclic GMP + Diphosphate (R00434, EC 4.6.1.1). Catalysed by adenylate cyclase: MAC1.
P1,P3-Bis(5'-adenosyl) triphosphate => ADP. P1,P3-Bis(5'-adenosyl) triphosphate + H2O <=> ADP + AMP (R00187, EC 3.6.1.29). Catalysed by bis(5'-adenosyl)-triphosphatase: FPSE_00837.
ITP => IDP. ITP + H2O <=> IDP + Orthophosphate (R00719, EC 3.6.1.5). Catalysed by Golgi apyrase: FPSE_10473.
IDP <=> ITP. ATP + IDP <=> ADP + ITP (R00722, EC 2.7.4.6). Catalysed by nucleoside-diphosphate kinase: FPSE_03006.
ITP => IMP. ITP + H2O <=> IMP + Diphosphate (R00720, EC 3.6.1.66). Catalysed by XTP/dITP diphosphohydrolase: FPSE_09435.
IDP => IMP. IDP + H2O <=> IMP + Orthophosphate (R00961, EC 3.6.1.5). Catalysed by Golgi apyrase: FPSE_10473.
ADP-ribose => D-Ribose 5-phosphate. ADP-ribose + H2O <=> AMP + D-Ribose 5-phosphate (R01054, EC 3.6.1.13, 3.6.1.-). Catalysed by ADP-ribose diphosphatase: FPSE_06922, FPSE_07141.
ADP-ribose => alpha-D-Ribose 1-phosphate. ADP-ribose + H2O <=> alpha-D-Ribose 1-phosphate + AMP (R01885, EC 3.6.1.21). Catalysed by ADP-sugar diphosphatase: FPSE_06923.
alpha-D-Ribose 1-phosphate <=> D-Ribose 5-phosphate (R01057, EC 5.4.2.2). Catalysed by phosphoglucomutase: FPSE_00049.
XTP => Xanthosine 5'-phosphate. XTP + H2O <=> Xanthosine 5'-phosphate + Diphosphate (R02720, EC 3.6.1.66). Catalysed by XTP/dITP diphosphohydrolase: FPSE_09435.
dIDP <=> dITP. ATP + dIDP <=> ADP + dITP (R03530, EC 2.7.4.6). Catalysed by nucleoside-diphosphate kinase: FPSE_03006.
dITP => 2'-Deoxyinosine 5'-phosphate. dITP + H2O <=> 2'-Deoxyinosine 5'-phosphate + Diphosphate (R03531, EC 3.6.1.66). Catalysed by XTP/dITP diphosphohydrolase: FPSE_09435.
3'-AMP => Adenosine. 3'-AMP + H2O <=> Adenosine + Orthophosphate (R01562, EC 3.1.3.6). Catalysed by 5'/3'-nucleotidase: FPSE_08063.
Guanosine 3'-phosphate => Guanosine. Guanosine 3'-phosphate + H2O <=> Guanosine + Orthophosphate (R02148, EC 3.1.3.6). Catalysed by 5'/3'-nucleotidase: FPSE_08063.
Sulfate => Adenylyl sulfate. ATP + Sulfate <=> Diphosphate + Adenylyl sulfate (R00529, EC 2.7.7.4). Catalysed by sulfate adenylyltransferase: FPSE_08240.
Adenylyl sulfate => 3'-Phosphoadenylyl sulfate. ATP + Adenylyl sulfate <=> ADP + 3'-Phosphoadenylyl sulfate (R00509, EC 2.7.1.25). Catalysed by adenylylsulfate kinase: FPSE_03366.
Adenylyl sulfate => P1,P4-Bis(5'-adenosyl)tetraphosphate. Adenylyl sulfate + ATP <=> Sulfate + P1,P4-Bis(5'-adenosyl)tetraphosphate (R01618, EC 2.7.7.53). Catalysed by sulfate adenylyltransferase (ADP) / ATP adenylyltransferase: FPSE_01645.

[Modules complete in this genome]
De novo purine biosynthesis, PRPP + glutamine => IMP (M00048)
Adenine ribonucleotide biosynthesis, IMP => ADP,ATP (M00049)
Guanine ribonucleotide biosynthesis, IMP => GDP,GTP (M00050)
Deoxyribonucleotide biosynthesis, ADP/GDP/CDP/UDP => dATP/dGTP/dCTP/dUTP (M00053)
PRPP biosynthesis, ribose-5P => PRPP (M00005)
